One subsystem of EMBL GEMs Bifidobacterium minimum LMG 11592, a genome-scale metabolic model of Bifidobacterium minimum LMG 11592: 11 reactions and 1 gene.
The model file names no subsystems; reactions are grouped by the subsystem or pathway that their identifiers have in BiGG, VMH, KEGG or MetaCyc, so a group may be only a fragment of its pathway.

1. Acetyl-CoA carboxylase, EC 6.4.1.2
   Acetyl-CoA + ATP + Bicarbonate -> ADP + H+ + Malonyl-CoA + Phosphate  (cytosol)

2. Malonyl-CoA-ACP transacylase, EC 2.3.1.86
   Acyl carrier protein + Malonyl-CoA <-> CoA + Malonyl-[acyl-carrier protein]  (cytosol)

3. 3-hydroxy-myristoyl-ACP synthesis
   Dodecanoyl-ACP (n-C12:0ACP) + 2 H+ + Malonyl-[acyl-carrier protein] + NADPH -> (R)-3-Hydroxytetradecanoyl-[acyl-carrier protein] + Acyl carrier protein + CO2 + NADP+  (cytosol)

4. 3-hydroxyacyl-CoA dehydrogenase (acetoacetyl-CoA), EC 1.1.1.35
   Acetoacetyl-CoA + H+ + NADH <-> (S)-3-Hydroxybutanoyl-CoA + NAD+  (cytosol)
   Genes: WP_022861313.1

5. 3-hydroxyacyl-CoA dehydrogenase (3-oxohexanoyl-CoA), EC 1.1.1.35
   3-Oxohexanoyl-CoA + H+ + NADH <-> (S)-3-Hydroxyhexanoyl-CoA + NAD+  (cytosol)
   Genes: WP_022861313.1

6. 3-hydroxyacyl-CoA dehydrogenase (3-oxooctanoyl-CoA), EC 1.1.1.35
   3-Oxooctanoyl-CoA + H+ + NADH <-> (S)-3-Hydroxyoctanoyl-CoA + NAD+  (cytosol)
   Genes: WP_022861313.1

7. 3-hydroxyacyl-CoA dehydrogenase (3-oxodecanoyl-CoA), EC 1.1.1.35
   3-Oxodecanoyl-CoA + H+ + NADH <-> (S)-3-Hydroxydecanoyl-CoA + NAD+  (cytosol)
   Genes: WP_022861313.1

8. 3-hydroxyacyl-CoA dehydrogenase (3-oxododecanoyl-CoA), EC 1.1.1.35
   3-Oxododecanoyl-CoA + H+ + NADH <-> (S)-3-Hydroxydodecanoyl-CoA + NAD+  (cytosol)
   Genes: WP_022861313.1

9. 3-hydroxyacyl-CoA dehydrogenase (3-oxotetradecanoyl-CoA), EC 1.1.1.35
   3-Oxotetradecanoyl-CoA + H+ + NADH <-> (S)-3-Hydroxytetradecanoyl-CoA + NAD+  (cytosol)
   Genes: WP_022861313.1

10. 3-hydroxyacyl-CoA dehydrogenase (3-oxohexadecanoyl-CoA), EC 1.1.1.35
   3-Oxohexadecanoyl-CoA + H+ + NADH <-> (S)-3-Hydroxyhexadecanoyl-CoA + NAD+  (cytosol)
   Genes: WP_022861313.1

11. 3-hydroxyacyl-CoA dehydrogenase (3-oxooctadecanoyl-CoA), peroxisomal, EC 1.1.1.35
   3-Oxooctadecanoyl-CoA + H+ + NADH <-> (S)-3-Hydroxyoctadecanoyl-CoA + NAD+  (cytosol)
   Genes: WP_022861313.1

Subsystem: Membrane Lipid Metabolism